Nitrogen metabolism - Plasmodium falciparum 3D7
KEGG pathway pfa00910
Organism: Plasmodium falciparum 3D7 (Eukaryotes > Protists > Alveolates > Apicomplexans)
Projected from a reference pathway through KEGG orthologs, so not all of it need apply to this organism.
Class: Metabolism > Energy metabolism

The biological process of the nitrogen cycle is a complex interplay among many microorganisms catalyzing different reactions, where nitrogen is found in various oxidation states ranging from +5 in nitrate to -3 in ammonia. The core nitrogen cycle involves four reduction pathways and two oxidation pathways. Nitrogen fixation is the process of reducing atmospheric molecular nitrogen to ammonia, a biologically useful reduced form incorporated into amino acids and other vital compounds. The ability of fixing atmospheric nitrogen by the nitrogenase enzyme complex is present in restricted prokaryotes (diazotrophs). The other reduction pathways are assimilatory nitrate reduction and dissimilatory nitrate reduction both for conversion to ammonia, and denitrification. Denitrification is a respiration in which nitrate or nitrite is reduced as a terminal electron acceptor under low oxygen or anoxic conditions, producing gaseous nitrogen compounds (N2, NO and N2O) to the atmosphere. The two oxidation pathways are nitrification and anaerobic ammonium oxidation (anammox). Nitrification is the oxidation of ammonia (NH3) with oxygen into nitrite followed by the oxidation of nitrite into nitrate. The first step is performed by ammonia-oxidizing microorganisms (e.g., Nitrosomonas and Nitrosococcus) and the second step by nitrite-oxidizing microorganisms (e.g., Nitrobacter). Anammox is a biochemical process of oxidizing ammonium (NH4+) into dinitrogen gas (N2) using nitrite as an electron acceptor. It occurs in the anammoxosome, a membrane bound compartment inside the cytoplasm, of anammox bacteria (e.g., Planctomycetes).

## Reactions
- Ammonia => L-Glutamine. ATP + L-Glutamate + Ammonia <=> ADP + Orthophosphate + L-Glutamine (R00253, EC 6.3.1.2). Catalysed by glutamine synthetase: PF3D7_0922600.
- L-Glutamate <=> Ammonia. L-Glutamate + NAD+ + H2O <=> 2-Oxoglutarate + Ammonia + NADH + H+ (R00243, EC 1.4.1.2). Catalysed by glutamate dehydrogenase: PF3D7_0802000.
- L-Glutamate <=> Ammonia. L-Glutamate + NADP+ + H2O <=> 2-Oxoglutarate + Ammonia + NADPH + H+ (R00248, EC 1.4.1.4). Catalysed by glutamate dehydrogenase (NADP+): PF3D7_1416500, PF3D7_1430700.
- L-Glutamine => L-Glutamate. 2 L-Glutamate + NAD+ <=> L-Glutamine + 2-Oxoglutarate + NADH + H+ (R00093, EC 1.4.1.14). Catalysed by glutamate synthase (NADH): PF3D7_1435300.

## Compounds on the reference map, across all species
Oxygen; CO2; Ammonia; L-Glutamate; Formate; L-Glutamine; Nitrite; Carbamoyl phosphate; Hydroxylamine; Nitrate; HCO3-; Formamide; Nitric oxide; Nitrogen; Nitrile; Nitrous oxide; Cyanate; Carbamate; Hydrazine; Nitroalkane

## Related pathways
- Arginine biosynthesis; Alanine, aspartate and glutamate metabolism; Glyoxylate and dicarboxylate metabolism

## References
- Scott JD and Ludwig RA. Azorhizobium caulinodans electron-transferring flavoprotein N electrochemically couples pyruvate dehydrogenase complex activity to N2 fixation. Microbiology 150:117-26 (2004) doi:10.1099/mic.0.26603-0
- Kneip C et al. Nitrogen fixation in eukaryotes--new models for symbiosis. BMC Evol Biol 7:55 (2007) doi:10.1186/1471-2148-7-55
- Whittaker M et al. Electron transfer during the oxidation of ammonia by the chemolithotrophic bacterium Nitrosomonas europaea. Biochim Biophys Acta 1459:346-55 (2000) doi:10.1016/S0005-2728(00)00171-7
- Cabello P et al. Nitrate reduction and the nitrogen cycle in archaea. Microbiology 150:3527-46 (2004) doi:10.1099/mic.0.27303-0
- Stolz JF and Basu P. Evolution of nitrate reductase: molecular and structural variations on a common function.
- Morozkina EV and Zvyagilskaya RA. Nitrate reductases: structure, functions, and effect of stress factors. Biochemistry (Mosc) 72:1151-60 (2007) doi:10.1134/S0006297907100124
- Jetten MS et al. Biochemistry and molecular biology of anammox bacteria. Crit Rev Biochem Mol Biol 44:65-84 (2009) doi:10.1080/10409230902722783
- Luesken FA et al. Effect of oxygen on the anaerobic methanotroph 'Candidatus Methylomirabilis oxyfera': kinetic and transcriptional analysis. Environ Microbiol 14:1024-34 (2012) doi:10.1111/j.1462-2920.2011.02682.x
- Daims H et al. Complete nitrification by Nitrospira bacteria. Nature 528:504-9 (2015) doi:10.1038/nature16461
- van Kessel MA et al. Complete nitrification by a single microorganism. Nature 528:555-9 (2015) doi:10.1038/nature16459
